Ascorbate and aldarate metabolism - Marilutibacter alkalisoli
KEGG pathway lyj00053
Organism: Marilutibacter alkalisoli (Prokaryotes > Bacteria > other Gammaproteobacteria > Marilutibacter)
Genes are placed on KEGG's reference pathway by orthology. The organism may not use every step.
Class: Metabolism > Carbohydrate metabolism

## UDP-GlcA/GalA biosynthesis, UDP-Glc => UDP-GlcA => UDP-GalA (module M00999, complete in this genome)
1. UDP-glucose => UDP-glucuronate. UDP-glucose + H2O + 2 NAD+ <=> UDP-glucuronate + 2 NADH + 2 H+ (R00286, EC 1.1.1.22). Catalysed by UDPglucose 6-dehydrogenase: FKV23_07450.
2. UDP-glucuronate <=> UDP-D-galacturonate (R01385, EC 5.1.3.6). Catalysed by UDP-glucuronate 4-epimerase: FKV23_06365, FKV23_16740.

## Further reactions
beta-D-Glucuronoside => D-Glucuronate. H2O + beta-D-Glucuronoside <=> D-Glucuronate + Alcohol (R01478, EC 3.2.1.31). Catalysed by beta-glucuronidase: FKV23_14945.
2,5-Dioxopentanoate <=> 2-Oxoglutarate. 2,5-Dioxopentanoate + NADP+ + H2O <=> 2-Oxoglutarate + NADPH + H+ (R00264, EC 1.2.1.26). Catalysed by 2,5-dioxopentanoate dehydrogenase: FKV23_07110.
L-Arabinono-1,4-lactone <=> L-Arabinonate. L-Arabinono-1,4-lactone + H2O <=> L-Arabinonate (R02526, EC 3.1.1.15). Catalysed by L-arabinonolactonase: FKV23_14980.
L-Arabinonate <=> 2-Dehydro-3-deoxy-L-arabinonate. L-Arabinonate <=> 2-Dehydro-3-deoxy-L-arabinonate + H2O (R02522, EC 4.2.1.25). Catalysed by L-arabonate dehydrase: FKV23_15105.

## Compounds on the reference map, across all species
Pyruvate; 2-Oxoglutarate; UDP-glucose; Ascorbate; GDP-mannose; myo-Inositol; UDP-glucuronate; D-Glucuronate; D-Arabinose; D-Xylulose 5-phosphate; L-Arabinose; D-Galacturonate; 2,5-Dioxopentanoate; L-Arabinonate; D-Tagaturonate; UDP-D-galacturonate; 3-Dehydro-L-gulonate; D-Arabinono-1,4-lactone; 5-Dehydro-4-deoxy-D-glucarate; 2-Dehydro-3-deoxy-L-arabinonate; L-Gulonate; D-Glucarate; D-Arabinonate; D-Galactarate; L-Gulono-1,4-lactone; Monodehydroascorbate; L-Ribulose 5-phosphate; L-Arabinono-1,4-lactone; L-Galactono-1,4-lactone; 2-Hydroxy-3-oxopropanoate; Threonate; L-Galactose; GDP-L-galactose; D-Glucuronolactone; beta-D-Glucuronoside; 3-Dehydro-L-threonate; L-xylo-Hexulonolactone; L-Xylulose 5-phosphate; 2-Dehydro-3-deoxy-D-xylonate; 2-Dehydro-3-deoxy-D-glucarate; 1-Phospho-alpha-D-galacturonate; (4R,5S)-4,5,6-Trihydroxy-2,3-dioxohexanoate; D-Glucuronate 1-phosphate; L-Xylonate; L-Lyxonate; Dehydroascorbate; Dehydro-D-arabinono-1,4-lactone; 3-Dehydro-L-gulonate 6-phosphate; L-Gulose; L-Gulose 1-phosphate; GDP-L-gulose; beta-L-Galactose 1-phosphate; L-Galactonate; L-Ascorbate 6-phosphate; D-Galactaro-1,5-lactone; D-Galactaro-1,4-lactone; L-Galactono-1,5-lactone

## Modules complete in this genome
UDP-GlcA/GalA biosynthesis, UDP-Glc => UDP-GlcA => UDP-GalA (M00999)

## Related pathways
Citrate cycle (TCA cycle); Pentose and glucuronate interconversions; Fructose and mannose metabolism; Amino sugar and nucleotide sugar metabolism; Glyoxylate and dicarboxylate metabolism
